MapMan bin: Photosynthesis > photorespiration > aminotransferase activities > serine-glyoxylate transaminase
Species: Chenopodium quinoa
Database: MapMan bin assignment (PLAZA 5.0)
Identifier: 1.3.3.2
Parent bin: Photosynthesis > photorespiration > aminotransferase activities

Genes assigned to this bin (2):
- AUR62000174
- AUR62039836
